Organism: Devosia elaeis. Proteins placed by automatic annotation (unreviewed entries).

Sub-pathway: pyridoxal 5'-phosphate from pyridoxine 5'-phosphate
Step 1 of 1: pyridoxal 5'-phosphate synthase (EC 1.4.3.5). Genes: pdxH (A3840_08975, A0A178I0A4)
  pyridoxine 5'-phosphate + O2 = pyridoxal 5'-phosphate + H2O2 [RHEA:15149]
  pyridoxamine 5'-phosphate + O2 + H2O = pyridoxal 5'-phosphate + H2O2 + NH4(+) [RHEA:15817]

Pathway: pyridoxal 5'-phosphate salvage (cofactor metabolism) in Devosia elaeis.
